Clusters of the STRING functional association network
Organism: Aliivibrio fischeri ES114

Mixed, incl. Regulation of cell killing, and Type II secretion system (T2SS), protein F: flp2, cpaB, VF_RS14585, VF_RS14595, tadA2, tadB2, tadC2, tadE2, tadG2, VF_RS14575
Type II secretion system (T2SS), protein F, and BON domain: VF_RS14585, VF_RS14595, tadA2, tadB2, tadC2
Mixed, incl. Regulation of cell killing, and Type II secretion system (T2SS), protein F: VF_RS02595, VF_RS02600, flp1, VF_RS02610, VF_RS02615, VF_RS02620, tadA1, tadB1, tadC1, tadD1, tadE1, tadF1, tadG1
Type II secretion system (T2SS), protein F, and Pilus formation protein, N-terminal: VF_RS02610, VF_RS02620, tadA1, tadB1, tadC1
Mixed, incl. Sulfite exporter TauE/SafE, and Double Cache domain 1: VF_RS05800, VF_RS05805, VF_RS05815, VF_RS05820, VF_RS19850
Mixed, incl. Cytochrome complex assembly, and Anaerobic respiration: nrfF, VF_RS07980, nrfE, nrfD, nfrC, nrfB, nfrA, nrfG, torD, tehB, fpr, norW, norV, norR1, ccmI, ccmH, ccmF, ccmE, ccmD, ccmC, ccmB, ccmA, yfeX, VF_RS09845, VF_RS09850, VF_RS09855, VF_RS09860, napC, napB, napA, napD, napF, narQ, narP, VF_RS09900, nsrR, hmp, dmsC, ynfG, dmsA, dmsD, torZ, torY, torC, torA, norR2, hcp, hcr, VF_RS18400
Mixed, incl. Anaerobic respiration, and Oxidoreductase activity, acting on other nitrogenous compounds as donors: nrfD, nfrC, nrfB, nfrA, nrfG, torD, tehB, fpr, norW, norV, norR1, VF_RS09860, napC, napB, napA, napD, napF, narQ, narP, VF_RS09900, nsrR, hmp, dmsC, ynfG, dmsA, dmsD, torZ, torY, torC, torA, norR2, hcp, hcr, VF_RS18400
Mixed, incl. Anaerobic respiration, and Peptide binding: nrfD, nfrC, nrfB, nfrA, nrfG, torD, VF_RS09860, napC, napB, napA, napD, napF, dmsC, ynfG, dmsA, dmsD, torZ, torY, torC, torA, VF_RS18400
Anaerobic respiration, and Peptide binding: torD, VF_RS09860, napC, napB, napA, napD, napF, torZ, torY, torC, torA, VF_RS18400
Molybdopterin cofactor binding, and Membrane-bound tetrahaem cytochrome TorC/YecK: torD, torZ, torY, torC, torA, VF_RS18400
Multiheme cytochrome superfamily, and 4Fe-4S binding domain: napC, napB, napA, napD, napF
Mixed, incl. Stress response, and Oxidoreductase activity, acting on a sulfur group of donors: ibpA, trxA, groS, groL, msrA, clpB, ybbN, htpG, clpP, clpX, lon, trxB, msrB, sodB, VF_RS05760, VF_RS05975, htpX, yegD, VF_RS07565, dnaK1, VF_RS07620, yccA, ppiB, aat, bpt, clpA, clpS, ccmG, ahpC, dnaJ, dnaK, grpE, hslV, hslU, VF_RS11940, dipZ, hslR, hslO, msrA-2, ybhB
Cytochrome c554 and c-prime, and Formate oxidation: nrfD, nfrC, nrfB, nfrA, nrfG
Mixed, incl. Stress response, and Oxidoreductase activity, acting on a sulfur group of donors: ibpA, trxA, groS, groL, msrA, clpB, ybbN, htpG, clpP, clpX, lon, trxB, msrB, sodB, VF_RS05760, yegD, VF_RS07565, dnaK1, VF_RS07620, ppiB, ccmG, ahpC, dnaJ, dnaK, grpE, hslV, hslU, VF_RS11940, dipZ, hslR, hslO, msrA-2, ybhB
Mixed, incl. Oxidoreductase FAD/NAD(P)-binding, and Transcription regulator complex: tehB, fpr, norW, norV, norR1, nsrR, hmp, norR2, hcp, hcr
Mixed, incl. Dioxygenase, and Transcription regulator Rrf2: norW, norV, norR1, nsrR, hmp
Mixed, incl. Stress response, and Proteasome complex: ibpA, groS, groL, clpB, ybbN, htpG, clpP, clpX, lon, sodB, VF_RS05760, yegD, VF_RS07565, dnaK1, VF_RS07620, ppiB, dnaJ, dnaK, grpE, hslV, hslU, hslR, hslO, ybhB
Stress response, and Proteasome complex: ibpA, groS, groL, clpB, ybbN, htpG, clpP, clpX, lon, yegD, dnaK1, VF_RS07620, dnaJ, dnaK, grpE, hslV, hslU
Cytochrome complex assembly: nrfF, VF_RS07980, nrfE, ccmI, ccmH, ccmF, ccmE, ccmD, ccmC, ccmB, ccmA
Cytochrome c-type biogenesis: ccmE, ccmD, ccmC, ccmB, ccmA
Mixed, incl. Prosthetic group metabolic process, and Molybdate ion transport: moaA, moaC, moaD, moaE, fdnI, fdnH, fdnG, VF_RS07015, VF_RS07020, VF_RS07025, VF_RS07030, VF_RS07035, fdhD, VF_RS07225, VF_RS07230, modA2, modB2, modC2, mobA, mobB, moeA, moeB, VF_RS14910, VF_RS14915, modA, modB, modC, mog
Stress response, and Proteasome complex: groS, groL, clpB, ybbN, htpG, dnaK1, dnaJ, dnaK, grpE, hslV, hslU
Mixed, incl. Prosthetic group metabolic process, and Formate dehydrogenase (NAD+) activity: fdnI, fdnH, fdnG, VF_RS07015, VF_RS07020, VF_RS07025, VF_RS07030, VF_RS07035, fdhD, VF_RS07225, VF_RS07230, modA2, modB2, modC2, mobA, mobB
Formate dehydrogenase (NAD+) activity, and TorD-like superfamily: fdnI, fdnH, fdnG, VF_RS07020, VF_RS07025
Molybdenum cofactor biosynthesis, and Bacterial extracellular solute-binding protein: modA2, modB2, modC2, mobA, mobB
Protein folding chaperone, and ATPase regulator activity: groS, groL, dnaK1, dnaJ, dnaK, grpE
Prosthetic group metabolic process, and Molybdate ion transport: moaA, moaC, moaD, moaE, moeA, moeB, VF_RS14910, VF_RS14915, modA, modB, modC, mog
Prosthetic group metabolic process: moaA, moaC, moaD, moaE, moeA, mog
Molybdate ion transport, and Cellulose binding: VF_RS14910, VF_RS14915, modA, modB, modC
Mixed, incl. Gram-negative porin, and FIST N domain: VF_RS04685, VF_RS04690, VF_RS05270, VF_RS05275, VF_RS06710, vacJ, VF_RS09795, chiP, gltS, VF_RS16025, VF_RS16030, VF_RS16035
Gram-negative porin, and FIST N domain: VF_RS05270, VF_RS05275, VF_RS06710, vacJ, VF_RS09795, chiP
Mostly uncharacterized, incl. RNA polymerase sigma-70 like, and Thioredoxin-like superfamily: mioC, yhiQ, rimI, VF_RS05060, VF_RS05065, rpoE2, VF_RS07590, VF_RS07595, VF_RS07600, VF_RS07605, rluE, VF_RS09250, rseC, rseB, rseA, rpoE, VF_RS12985, VF_RS12990, VF_RS12995, VF_RS13005, VF_RS13010, VF_RS13015, rpoE5, VF_RS13025, pyrL, hisL, VF_RS09245, VF_RS13000, VF_RS17210, rimJ, tyrR, ybgA, phr, VF_RS17235, VF_RS17245, VF_RS17250, VF_RS17255, cfa, VF_RS17265, VF_RS17270, VF_RS17275, VF_RS17280, chrR, rpoE4, rpoE3, blc, VF_A0843, VF_RS17675, yghU, VF_RS17705
Mostly uncharacterized, incl. RNA polymerase sigma-70 like, and Thioredoxin domain: mioC, yhiQ, rimI, VF_RS05060, VF_RS05065, rpoE2, VF_RS07590, VF_RS07595, VF_RS07600, VF_RS07605, rluE, VF_RS09250, rseC, rseB, rseA, rpoE, VF_RS12985, VF_RS12990, VF_RS12995, VF_RS13005, VF_RS13010, VF_RS13015, rpoE5, VF_RS13025, pyrL, hisL, VF_RS09245, VF_RS13000, VF_RS17210, rimJ, tyrR, ybgA, phr, VF_RS17235, VF_RS17245, VF_RS17250, VF_RS17255, cfa, VF_RS17265, VF_RS17270, VF_RS17275, VF_RS17280, chrR, rpoE4, rpoE3
Mixed, incl. RNA polymerase sigma-70 like, and Thioredoxin domain: mioC, rpoE2, rluE, VF_RS09250, rseC, rseB, rseA, rpoE, VF_RS12985, VF_RS12990, VF_RS12995, VF_RS13005, VF_RS13010, VF_RS13015, rpoE5, VF_RS13025, pyrL, hisL, VF_RS09245, VF_RS13000, chrR, rpoE4, rpoE3
Mixed, incl. RNA polymerase sigma factor 70, region 4 type 2, and ChrR-like cupin domain: mioC, rpoE2, rluE, VF_RS09250, rseC, rseB, rseA, rpoE, pyrL, hisL, VF_RS09245, chrR, rpoE4, rpoE3
Sigma-70, region 4, and Sigma factor antagonist activity: rseC, rseB, rseA, rpoE, rpoE3
Mixed, incl. Pseudouridine synthase, RsuA/RluB/E/F, catalytic domain, and Flavodoxin: mioC, rluE, VF_RS09250, pyrL, hisL, VF_RS09245
Mixed, incl. Response to copper ion, and Disulphide bond corrector protein DsbC: VF_RS12985, VF_RS12990, VF_RS12995, VF_RS13005, VF_RS13000
Mostly uncharacterized, incl. Pyrimidine dimer repair, and Peptide N-acetyltransferase activity: yhiQ, rimI, VF_RS05060, VF_RS05065, VF_RS07590, VF_RS07595, VF_RS07600, VF_RS07605, VF_RS17210, rimJ, tyrR, ybgA, phr, VF_RS17235, VF_RS17245, VF_RS17250, VF_RS17255, cfa, VF_RS17265, VF_RS17270, VF_RS17275, VF_RS17280
Mixed, incl. Short-chain dehydrogenase/reductase SDR, and Intramolecular lyase activity: VF_RS05060, VF_RS05065, VF_RS17245, VF_RS17250, VF_RS17255, cfa, VF_RS17265, VF_RS17270, VF_RS17275, VF_RS17280
